Alpha-ribazole biosynthesis in Actinoplanes regularis

Class: Nucleoside biosynthesis. Proteins placed by automatic annotation (unreviewed entries).

Sub-pathway: alpha-ribazole from 5,6-dimethylbenzimidazole
Step 1 of 2: nicotinate-nucleotide--dimethylbenzimidazole phosphoribosyltransferase (EC 2.4.2.21). Genes: cobT (SAMN06264365_10969, A0A239BCP4)
  5,6-dimethylbenzimidazole + nicotinate beta-D-ribonucleotide = alpha-ribazole 5'-phosphate + nicotinate + H(+) [RHEA:11196]
